# Fatty acid degradation - Pseudomonas eucalypticola
KEGG pathway pez00071
Organism: Pseudomonas eucalypticola (Prokaryotes > Bacteria > other Gammaproteobacteria > Pseudomonas)
Derived from the reference map by orthology, which does not show that the pathway is active here.
Class: Metabolism > Lipid metabolism

## beta-Oxidation (module M00087, complete in this genome)
Step 1: Palmitoyl-CoA => trans-Hexadec-2-enoyl-CoA. Palmitoyl-CoA + FAD <=> trans-Hexadec-2-enoyl-CoA + FADH2 (R01279, EC 1.3.8.7, 1.3.99.-). Catalysed by acyl-CoA dehydrogenase: HWQ56_11020; acyl-CoA dehydrogenase: HWQ56_20780.
Step 2: trans-Hexadec-2-enoyl-CoA <=> (S)-3-Hydroxyhexadecanoyl-CoA. (S)-3-Hydroxyhexadecanoyl-CoA <=> trans-Hexadec-2-enoyl-CoA + H2O (R04738, EC 4.2.1.17). Catalysed by enoyl-CoA hydratase: HWQ56_15140, HWQ56_16635; 3-hydroxyacyl-CoA dehydrogenase / enoyl-CoA hydratase / 3-hydroxybutyryl-CoA epimerase / enoyl-CoA isomerase: fadB (HWQ56_10005).
Step 3: (S)-3-Hydroxyhexadecanoyl-CoA <=> 3-Oxopalmitoyl-CoA. (S)-3-Hydroxyhexadecanoyl-CoA + NAD+ <=> 3-Oxopalmitoyl-CoA + NADH + H+ (R04737, EC 1.1.1.35). Catalysed by 3-hydroxyacyl-CoA dehydrogenase / enoyl-CoA hydratase / 3-hydroxybutyryl-CoA epimerase / enoyl-CoA isomerase: fadB.
Step 4: 3-Oxopalmitoyl-CoA <=> Tetradecanoyl-CoA + Acetyl-CoA. Tetradecanoyl-CoA + Acetyl-CoA <=> CoA + 3-Oxopalmitoyl-CoA (R03991, EC 2.3.1.16). Catalysed by acetyl-CoA acyltransferase: fadA (HWQ56_10010), HWQ56_21510.
Step 5: Tetradecanoyl-CoA => trans-Tetradec-2-enoyl-CoA. Tetradecanoyl-CoA + FAD <=> trans-Tetradec-2-enoyl-CoA + FADH2 (R03990, EC 1.3.8.7, 1.3.99.-). Catalysed by acyl-CoA dehydrogenase: HWQ56_11020; acyl-CoA dehydrogenase: HWQ56_20780.
Step 6: trans-Tetradec-2-enoyl-CoA <=> (S)-3-Hydroxytetradecanoyl-CoA. (S)-3-Hydroxytetradecanoyl-CoA <=> trans-Tetradec-2-enoyl-CoA + H2O (R04740, EC 4.2.1.17). Catalysed by enoyl-CoA hydratase: HWQ56_15140, HWQ56_16635; 3-hydroxyacyl-CoA dehydrogenase / enoyl-CoA hydratase / 3-hydroxybutyryl-CoA epimerase / enoyl-CoA isomerase: fadB.
Step 7: (S)-3-Hydroxytetradecanoyl-CoA <=> 3-Oxotetradecanoyl-CoA. (S)-3-Hydroxytetradecanoyl-CoA + NAD+ <=> 3-Oxotetradecanoyl-CoA + NADH (R04739, EC 1.1.1.35). Catalysed by 3-hydroxyacyl-CoA dehydrogenase / enoyl-CoA hydratase / 3-hydroxybutyryl-CoA epimerase / enoyl-CoA isomerase: fadB.
Step 8: 3-Oxotetradecanoyl-CoA <=> Lauroyl-CoA + Acetyl-CoA. Lauroyl-CoA + Acetyl-CoA <=> CoA + 3-Oxotetradecanoyl-CoA (R03858, EC 2.3.1.16). Catalysed by acetyl-CoA acyltransferase: fadA, HWQ56_21510.
Step 9: Lauroyl-CoA => 2-trans-Dodecenoyl-CoA. Lauroyl-CoA + FAD <=> 2-trans-Dodecenoyl-CoA + FADH2 (R03857, EC 1.3.8.7, 1.3.99.-). Catalysed by acyl-CoA dehydrogenase: HWQ56_11020; acyl-CoA dehydrogenase: HWQ56_20780.
Step 10: 2-trans-Dodecenoyl-CoA <=> (S)-3-Hydroxydodecanoyl-CoA. (S)-3-Hydroxydodecanoyl-CoA <=> 2-trans-Dodecenoyl-CoA + H2O (R04170, EC 4.2.1.17). Catalysed by enoyl-CoA hydratase: HWQ56_15140, HWQ56_16635; 3-hydroxyacyl-CoA dehydrogenase / enoyl-CoA hydratase / 3-hydroxybutyryl-CoA epimerase / enoyl-CoA isomerase: fadB.
Step 11: (S)-3-Hydroxydodecanoyl-CoA <=> 3-Oxododecanoyl-CoA. (S)-3-Hydroxydodecanoyl-CoA + NAD+ <=> 3-Oxododecanoyl-CoA + NADH + H+ (R04741, EC 1.1.1.35). Catalysed by 3-hydroxyacyl-CoA dehydrogenase / enoyl-CoA hydratase / 3-hydroxybutyryl-CoA epimerase / enoyl-CoA isomerase: fadB.
Step 12: 3-Oxododecanoyl-CoA <=> Decanoyl-CoA + Acetyl-CoA. Decanoyl-CoA + Acetyl-CoA <=> CoA + 3-Oxododecanoyl-CoA (R04742, EC 2.3.1.16). Catalysed by acetyl-CoA acyltransferase: fadA, HWQ56_21510.
Step 13: Decanoyl-CoA => trans-Dec-2-enoyl-CoA. Decanoyl-CoA + FAD <=> trans-Dec-2-enoyl-CoA + FADH2 (R04754, EC 1.3.8.7, 1.3.99.-). Catalysed by acyl-CoA dehydrogenase: HWQ56_11020; acyl-CoA dehydrogenase: HWQ56_20780.
Step 14: trans-Dec-2-enoyl-CoA <=> (S)-Hydroxydecanoyl-CoA. (S)-Hydroxydecanoyl-CoA <=> trans-Dec-2-enoyl-CoA + H2O (R04744, EC 4.2.1.17). Catalysed by enoyl-CoA hydratase: HWQ56_15140, HWQ56_16635; 3-hydroxyacyl-CoA dehydrogenase / enoyl-CoA hydratase / 3-hydroxybutyryl-CoA epimerase / enoyl-CoA isomerase: fadB.
Step 15: (S)-Hydroxydecanoyl-CoA <=> 3-Oxodecanoyl-CoA. Reaction R04743. No gene is listed for this step.
Step 16: 3-Oxodecanoyl-CoA <=> Octanoyl-CoA + Acetyl-CoA. Octanoyl-CoA + Acetyl-CoA <=> CoA + 3-Oxodecanoyl-CoA (R03778, EC 2.3.1.16). Catalysed by acetyl-CoA acyltransferase: fadA, HWQ56_21510.
Step 17: Octanoyl-CoA => trans-Oct-2-enoyl-CoA. Octanoyl-CoA + FAD <=> trans-Oct-2-enoyl-CoA + FADH2 (R03777, EC 1.3.8.7, 1.3.99.-). Catalysed by acyl-CoA dehydrogenase: HWQ56_11020; acyl-CoA dehydrogenase: HWQ56_20780.
Step 18: trans-Oct-2-enoyl-CoA <=> (S)-3-Hydroxyoctanoyl-CoA. (S)-3-Hydroxyoctanoyl-CoA <=> trans-Oct-2-enoyl-CoA + H2O (R04746, EC 4.2.1.17). Catalysed by enoyl-CoA hydratase: HWQ56_15140, HWQ56_16635; 3-hydroxyacyl-CoA dehydrogenase / enoyl-CoA hydratase / 3-hydroxybutyryl-CoA epimerase / enoyl-CoA isomerase: fadB.
Step 19: (S)-3-Hydroxyoctanoyl-CoA <=> 3-Oxooctanoyl-CoA. (S)-3-Hydroxyoctanoyl-CoA + NAD+ <=> 3-Oxooctanoyl-CoA + NADH + H+ (R04745, EC 1.1.1.35). Catalysed by 3-hydroxyacyl-CoA dehydrogenase / enoyl-CoA hydratase / 3-hydroxybutyryl-CoA epimerase / enoyl-CoA isomerase: fadB.
Step 20: 3-Oxooctanoyl-CoA <=> Hexanoyl-CoA + Acetyl-CoA. Hexanoyl-CoA + Acetyl-CoA <=> CoA + 3-Oxooctanoyl-CoA (R04747, EC 2.3.1.16). Catalysed by acetyl-CoA acyltransferase: fadA, HWQ56_21510.
Step 21: Hexanoyl-CoA => trans-Hex-2-enoyl-CoA. Hexanoyl-CoA + FAD <=> trans-Hex-2-enoyl-CoA + FADH2 (R04751, EC 1.3.8.1, 1.3.8.7, 1.3.99.-). Catalysed by butyryl-CoA dehydrogenase: HWQ56_16640, HWQ56_18710; acyl-CoA dehydrogenase: HWQ56_11020; acyl-CoA dehydrogenase: HWQ56_20780.
Step 22: trans-Hex-2-enoyl-CoA <=> (S)-Hydroxyhexanoyl-CoA. (S)-Hydroxyhexanoyl-CoA <=> trans-Hex-2-enoyl-CoA + H2O (R04749, EC 4.2.1.17). Catalysed by enoyl-CoA hydratase: HWQ56_15140, HWQ56_16635; 3-hydroxyacyl-CoA dehydrogenase / enoyl-CoA hydratase / 3-hydroxybutyryl-CoA epimerase / enoyl-CoA isomerase: fadB.
Step 23: (S)-Hydroxyhexanoyl-CoA <=> 3-Oxohexanoyl-CoA. (S)-Hydroxyhexanoyl-CoA + NAD+ <=> 3-Oxohexanoyl-CoA + NADH + H+ (R04748, EC 1.1.1.35). Catalysed by 3-hydroxyacyl-CoA dehydrogenase / enoyl-CoA hydratase / 3-hydroxybutyryl-CoA epimerase / enoyl-CoA isomerase: fadB.
Step 24: 3-Oxohexanoyl-CoA <=> Butanoyl-CoA + Acetyl-CoA. Acetyl-CoA + Butanoyl-CoA <=> CoA + 3-Oxohexanoyl-CoA (R01177, EC 2.3.1.16, 2.3.1.9). Catalysed by acetyl-CoA C-acetyltransferase: HWQ56_03360, HWQ56_15415, HWQ56_16645; acetyl-CoA acyltransferase: fadA, HWQ56_21510.
Step 25: Butanoyl-CoA => Crotonoyl-CoA. Butanoyl-CoA + FAD <=> FADH2 + Crotonoyl-CoA (R01175, EC 1.3.8.1, 1.3.8.7, 1.3.99.-). Catalysed by butyryl-CoA dehydrogenase: HWQ56_16640, HWQ56_18710; acyl-CoA dehydrogenase: HWQ56_11020; acyl-CoA dehydrogenase: HWQ56_20780.
Step 26: Crotonoyl-CoA <=> (S)-3-Hydroxybutanoyl-CoA. (S)-3-Hydroxybutanoyl-CoA <=> Crotonoyl-CoA + H2O (R03026, EC 4.2.1.17). Catalysed by enoyl-CoA hydratase: HWQ56_15140, HWQ56_16635; 3-hydroxyacyl-CoA dehydrogenase / enoyl-CoA hydratase / 3-hydroxybutyryl-CoA epimerase / enoyl-CoA isomerase: fadB.
Step 27: (S)-3-Hydroxybutanoyl-CoA <=> Acetoacetyl-CoA. (S)-3-Hydroxybutanoyl-CoA + NAD+ <=> Acetoacetyl-CoA + NADH + H+ (R01975, EC 1.1.1.35). Catalysed by 3-hydroxyacyl-CoA dehydrogenase / enoyl-CoA hydratase / 3-hydroxybutyryl-CoA epimerase / enoyl-CoA isomerase: fadB.
Step 28: Acetoacetyl-CoA <=> Acetyl-CoA. 2 Acetyl-CoA <=> CoA + Acetoacetyl-CoA (R00238, EC 2.3.1.16, 2.3.1.9). Catalysed by acetyl-CoA C-acetyltransferase: HWQ56_03360, HWQ56_15415, HWQ56_16645; acetyl-CoA acyltransferase: fadA, HWQ56_21510.

## Further reactions
Hexadecanoic acid <=> Palmitoyl-CoA. ATP + Hexadecanoic acid + CoA <=> AMP + Palmitoyl-CoA + Diphosphate (R01280, EC 6.2.1.3). Catalysed by long-chain-fatty-acid---CoA ligase: HWQ56_06405, HWQ56_06415.
(S)-3-Hydroxybutanoyl-CoA <=> (R)-3-Hydroxybutanoyl-CoA (R03276, EC 5.1.2.3). Catalysed by 3-hydroxyacyl-CoA dehydrogenase / enoyl-CoA hydratase / 3-hydroxybutyryl-CoA epimerase / enoyl-CoA isomerase: fadB.
Glutaryl-CoA => Crotonoyl-CoA. Glutaryl-CoA + FAD <=> FADH2 + Crotonoyl-CoA + CO2 (R02487, EC 1.3.8.6). Catalysed by glutaryl-CoA dehydrogenase: HWQ56_00580.
cis,cis-3,6-Dodecadienoyl-CoA <=> trans,cis-Lauro-2,6-dienoyl-CoA (R04756, EC 5.3.3.8). Catalysed by 3-hydroxyacyl-CoA dehydrogenase / enoyl-CoA hydratase / 3-hydroxybutyryl-CoA epimerase / enoyl-CoA isomerase: fadB.
Primary alcohol <=> Aldehyde. Primary alcohol + NAD+ <=> Aldehyde + NADH + H+ (R00623, EC 1.1.1.1). Catalysed by S-(hydroxymethyl)glutathione dehydrogenase / alcohol dehydrogenase: HWQ56_22020; alcohol dehydrogenase: yiaY (HWQ56_23025).
Aldehyde <=> Fatty acid. Aldehyde + NAD+ + H2O <=> Fatty acid + NADH + H+ (R00631, EC 1.2.1.3). Catalysed by aldehyde dehydrogenase (NAD+): HWQ56_16920.
Oxidized rubredoxin => Reduced rubredoxin. 2 Reduced rubredoxin + NAD+ + H+ <=> 2 Oxidized rubredoxin + NADH (R02000, EC 1.18.1.1, 1.18.1.3). Catalysed by 3-phenylpropionate/trans-cinnamate dioxygenase ferredoxin reductase component: HWQ56_19030; rubredoxin---NAD+ reductase: HWQ56_28230.

## Compounds on the reference map, across all species
CoA; Acetyl-CoA; Aldehyde; Butanoyl-CoA; Palmitoyl-CoA; Fatty acid; Primary alcohol; Acyl-carrier protein; Hexadecanoic acid; Acetoacetyl-CoA; Reduced rubredoxin; Oxidized rubredoxin; Glutarate; Hexadecanal; Glutaryl-CoA; Long-chain fatty acid; 1-Hexadecanol; Crotonoyl-CoA; (S)-3-Hydroxybutanoyl-CoA; Alkane; Lauroyl-CoA; Octanoyl-CoA; Tetradecanoyl-CoA; L-Palmitoylcarnitine; 2-trans-Dodecenoyl-CoA; omega-Hydroxy fatty acid; (R)-3-Hydroxybutanoyl-CoA; alpha-Hydroxy fatty acid; (S)-3-Hydroxyhexadecanoyl-CoA; 3-Oxopalmitoyl-CoA; (S)-3-Hydroxytetradecanoyl-CoA; 3-Oxotetradecanoyl-CoA; (S)-3-Hydroxydodecanoyl-CoA; 3-Oxododecanoyl-CoA; (S)-Hydroxydecanoyl-CoA; 3-Oxodecanoyl-CoA; (S)-3-Hydroxyoctanoyl-CoA; 3-Oxooctanoyl-CoA; (S)-Hydroxyhexanoyl-CoA; 3-Oxohexanoyl-CoA; Hexanoyl-CoA; trans-Hex-2-enoyl-CoA; trans-Hexadec-2-enoyl-CoA; trans-Tetradec-2-enoyl-CoA; Decanoyl-CoA; trans-Dec-2-enoyl-CoA; trans-Oct-2-enoyl-CoA; trans,cis-Lauro-2,6-dienoyl-CoA; cis,cis-3,6-Dodecadienoyl-CoA; Long-chain acyl-[acyl-carrier protein]

## Modules complete in this genome
beta-Oxidation, acyl-CoA synthesis (M00086)
beta-Oxidation (M00087)

## Related pathways
Citrate cycle (TCA cycle); Fatty acid biosynthesis; Glycerolipid metabolism; Glyoxylate and dicarboxylate metabolism; Butanoate metabolism
